Organism: Thermostaphylospora chromogena. Proteins placed by automatic annotation (unreviewed entries).

Member: phosphoenolpyruvate guanylyltransferase (EC 2.7.7.105). Genes: fbiD (SAMN04489764_0443, A0A1H1ADC8)
  phosphoenolpyruvate + GTP + H(+) = enolpyruvoyl-2-diphospho-5'-guanosine + diphosphate [RHEA:30519]

Pathway: coenzyme F420 biosynthesis (cofactor biosynthesis) in Thermostaphylospora chromogena.
